Pathway: Monobactam biosynthesis - Rickettsia tillamookensis
KEGG pathway rtl00261
Organism: Rickettsia tillamookensis (Prokaryotes > Bacteria > Alphaproteobacteria > Rickettsia)
Projected from a reference pathway through KEGG orthologs, so not all of it need apply to this organism.
Class: Metabolism > Biosynthesis of other secondary metabolites

Reactions
L-Aspartate => 4-Phospho-L-aspartate. ATP + L-Aspartate <=> ADP + 4-Phospho-L-aspartate (R00480, EC 2.7.2.4). Catalysed by aspartate kinase: lysC (H6P87_01190).
Pyruvate + L-Aspartate 4-semialdehyde => (2S,4S)-4-Hydroxy-2,3,4,5-tetrahydrodipicolinate. L-Aspartate 4-semialdehyde + Pyruvate <=> (2S,4S)-4-Hydroxy-2,3,4,5-tetrahydrodipicolinate + H2O (R10147, EC 4.3.3.7). Catalysed by 4-hydroxy-tetrahydrodipicolinate synthase: dapA (H6P87_00614).
(2S,4S)-4-Hydroxy-2,3,4,5-tetrahydrodipicolinate => 2,3,4,5-Tetrahydrodipicolinate. 2,3,4,5-Tetrahydrodipicolinate + NAD+ + H2O <=> (2S,4S)-4-Hydroxy-2,3,4,5-tetrahydrodipicolinate + NADH + H+ (R04198, EC 1.17.1.8). Catalysed by 4-hydroxy-tetrahydrodipicolinate reductase: dapB (H6P87_00203).
(2S,4S)-4-Hydroxy-2,3,4,5-tetrahydrodipicolinate => 2,3,4,5-Tetrahydrodipicolinate. 2,3,4,5-Tetrahydrodipicolinate + NADP+ + H2O <=> (2S,4S)-4-Hydroxy-2,3,4,5-tetrahydrodipicolinate + NADPH + H+ (R04199, EC 1.17.1.8). Catalysed by 4-hydroxy-tetrahydrodipicolinate reductase: dapB.

Other genes on the map
asd2 (H6P87_00451): Aspartate-semialdehyde dehydrogenase 2 [K00133; EC 1.2.1.11]
